Carbohydrate-active enzymes of one genome, by CAZy family (locus or protein name [GenBank protein]).
Glycoside Hydrolases (GH) in 11 proteins; GlycosylTransferases (GT) in 43 proteins; Polysaccharide Lyases (PL) in 1 proteins; Carbohydrate Esterases (CE) in 6 proteins; Carbohydrate-Binding Modules (CBM) in 14 proteins

GH15
  Dtox_3601 [ACV64313.1]
  Dtox_2939 [ACV63695.1]
GH18
  Dtox_0992 [ACV61881.1]
  Dtox_1598 [ACV62457.1]
GH23
  Dtox_1380 [ACV62256.1]
  Dtox_2419 [ACV63230.1]
GH57
  Dtox_0801 [ACV61709.1]
GHnc
  Dtox_2504 [ACV63309.1]
GT2
  Dtox_3127 [ACV63878.1]
  Dtox_2834 [ACV63599.1]
  Dtox_4142 [ACV64810.1]
  Dtox_2044 [ACV62873.1]
  Dtox_4310 [ACV64974.1]
  Dtox_4133 [ACV64801.1]
  Dtox_4143 [ACV64811.1]
  Dtox_2837 [ACV63602.1]
  Dtox_3122 [ACV63873.1]
  Dtox_3123 [ACV63874.1]
  Dtox_4271 [ACV64938.1]
GT2+GT4
  Dtox_4135 [ACV64803.1]
GT4
  Dtox_2141 [ACV62969.1]
  Dtox_4100 [ACV64772.1]
  Dtox_2854 [ACV63619.1]
  Dtox_4119 [ACV64789.1]
  Dtox_4097 [ACV64769.1]
  Dtox_2838 [ACV63603.1]
  Dtox_0787 [ACV61696.1]
  Dtox_1092 [ACV61978.1]
  Dtox_1638 [ACV62495.1]
  Dtox_2861 [ACV63626.1]
  Dtox_4117 [ACV64787.1]
GT5
  Dtox_1696 [ACV62553.1]
  Dtox_0821 [ACV61729.1]
GT26
  Dtox_4123 [ACV64793.1]
GT28
  Dtox_3141 [ACV63888.1]
  Dtox_1055 [ACV61941.1]
GT35
  Dtox_2362 [ACV63173.1]
  Dtox_1771 [ACV62625.1]
GT51
  Dtox_2389 [ACV63200.1]
  Dtox_2820 [ACV63585.1]
  Dtox_1300 [ACV62182.1]
GT84+GH189+GH94
  Dtox_1675 [ACV62532.1]
GT119
  Dtox_1054 [ACV61940.1]
  Dtox_3332 [ACV64063.1]
  Dtox_2306 [ACV63119.1]
  Dtox_2174 [ACV62996.1]
GT121
  Dtox_4116 [ACV64786.1]
  Dtox_3371 [ACV64101.1]
GTnc
  Dtox_4118 [ACV64788.1]
  Dtox_2859 [ACV63624.1]
PL9
  Dtox_2850 [ACV63615.1]
CE4
  Dtox_3179 [ACV63921.1]
  Dtox_3817 [ACV64521.1]
  Dtox_1565 [ACV62426.1]
  Dtox_1800 [ACV62653.1]
  Dtox_2404 [ACV63215.1]
  Dtox_2571 [ACV63364.1]
CBM32
  Dtox_2342 [ACV63153.1]
  Dtox_2888 [ACV63651.1]
CBM48+GH13
  Dtox_0818 [ACV61726.1]
CBM50
  Dtox_2964 [ACV63719.1]
  Dtox_0193 [ACV61146.1]
  Dtox_1299 [ACV62181.1]
  Dtox_3974 [ACV64667.1]
CBM50+CBM50
  Dtox_1239 [ACV62123.1]
  Dtox_3452 [ACV64175.1]
CBM50+CBM50+CBM50
  Dtox_1238 [ACV62122.1]
CBMnc
  Dtox_3604 [ACV64316.1]
  Dtox_1305 [ACV62187.1]
  Dtox_0786 [ACV61695.1]
  Dtox_3542 [ACV64258.1]

The entry described above is Desulfofarcimen acetoxidans DSM 771.